Ubiquinone and other terpenoid-quinone biosynthesis in unclassified Lachnospiraceae (metagenomic species pangenome msp_1149)
Subsystem of Gut microbiome atlas model msp_1149, a genome-scale metabolic model of unclassified Lachnospiraceae (metagenomic species pangenome msp_1149). It holds 5 reactions.
The model file names no subsystems; reactions are grouped by the subsystem or pathway that their identifiers have in BiGG, VMH, KEGG or MetaCyc, so a group may be only a fragment of its pathway.

1. L-Tyrosine:2-oxoglutarate aminotransferase (rxn00527), EC 2.6.1.1, 2.6.1.1, 2.6.1.9, 2.6.1.5, 2.6.1.57, 2.6.1.9
   2-Oxoglutarate + L-Tyrosine <=> L-Glutamate + p-hydroxyphenylpyruvate  (cytosol)

2. 2-octaprenyl-6-hydroxyphenol methylase (rxn03395), EC 2.1.1.64
   S-Adenosyl-L-methionine + 2-Octaprenyl-6-hydroxyphenol => S-Adenosyl-homocysteine + H+ + 2-Octaprenyl-6-methoxyphenol  (cytosol)

3. 3-demethylubiquinone-9 3-o-methyltransferase (rxn11946), EC 2.1.1.64
   S-Adenosyl-L-methionine + 2-Octaprenyl-3-methyl-5-hydroxy-6-methoxy-1,4-benzoquinone <=> S-Adenosyl-homocysteine + Ubiquinone-8  (cytosol)

4. S-adenosyl-L-methionine:3-polyprenylcatechol 1-O-methyltransferase (rxn14029), EC 2.1.1.-
   S-Adenosyl-L-methionine + 3-Polyprenylcatechol <=> S-Adenosyl-homocysteine + 2-Polyprenyl-6-methoxyphenol  (cytosol)

5. 2-succinyl-6-hydroxy-2,4-cyclohexadiene-1-carboxylate synthase (rxn11703), EC 4.2.99.20
   2-Succinyl-5-enolpyruvyl-6-hydroxy-3-cyclohexene-1-carboxylate => Pyruvate + SHCHC  (cytosol)